PSME4: predicted functional interactions
Reactome functional interaction network. Organism: Homo sapiens.

- PSME4 has a predicted functional interaction (classifier score) with DDX3X (0.89), PSMA4 (0.93), PSMB10 (0.89), PSMB8 (0.99), PSMB9 (0.95), RAD23A (0.89), UCHL5 (0.91).